AGORA2 Streptococcus pseudopneumoniae IS7493: genome-scale metabolic model of Streptococcus pseudopneumoniae IS7493 (version 2.01)
AGORA2 reconstructs the metabolism of human-associated microbes: drafts from KBase/ModelSEED refined with the DEMETER pipeline (Heinken et al. 2023, PMID 36658342).

The model has 1068 reactions, 944 metabolites and 652 genes. Metabolites by compartment: cytosol 818, extracellular space 126.

Subsystems (reactions, genes):
- Transport, extracellular: 142, 116
- Exchange/demand reaction: 138, 117
- Glycerophospholipid metabolism: 125, 17
- Fatty acid synthesis: 78, 4
- Nucleotide interconversion: 57, 29
- Cell wall biosynthesis: 52, 22
- Folate metabolism: 30, 23
- Glycolysis/gluconeogenesis: 26, 30
- Pyrimidine synthesis: 23, 15
- Valine, leucine, and isoleucine metabolism: 22, 12
- Methionine and cysteine metabolism: 20, 23
- Starch and sucrose metabolism: 19, 9
- Peptide metabolism: 18, 2
- Pentose phosphate pathway: 18, 18
- Arginine and proline metabolism: 16, 13
- Pyruvate metabolism: 15, 21
- Aminosugar metabolism: 14, 16
- Vitamin B2 metabolism: 12, 10
- Phenylalanine metabolism: 12, 14
- Tryptophan metabolism: 11, 12
- Galactose metabolism: 11, 16
- Purine synthesis: 11, 11
- Glycine, serine, alanine, and threonine metabolism: 11, 13
- Terpenoid backbone biosynthesis: 11, 2
- Pyrimidine catabolism: 11, 10
- NAD metabolism: 11, 10
- Lysine metabolism: 10, 8
- CoA synthesis: 10, 9
- Alanine and aspartate metabolism: 9, 11
- Thiamine metabolism: 9, 16
- Purine catabolism: 8, 6
- Fructose and mannose metabolism: 8, 7
- Propanoate metabolism: 7, 6
- Vitamin B6 metabolism: 6, 5
- Pentose and glucuronate interconversions: 6, 6
- Squalene and cholesterol synthesis: 6, 7
- Vitamin B12 metabolism: 5, 0
- Drug metabolism: 5, 4
- Tyrosine metabolism: 4, 9
- Nucleotide salvage pathway: 4, 4
- Reactions with no subsystem: 4, 10
- Cholesterol metabolism: 4, 2
- Glutamate metabolism: 4, 4
- Glutathione metabolism: 3, 3
- Tetrahydrobiopterin metabolism: 3, 2
- Urea cycle: 3, 2
- Inositol phosphate metabolism: 3, 1
- Fatty acid oxidation: 2, 3
- Heme synthesis: 2, 2
- Histidine metabolism: 2, 2
- Citric acid cycle: 2, 1
- Miscellaneous: 2, 2
- Unassigned: 2, 2
- Plant polysaccharide degradation: 2, 2
- ROS detoxification: 2, 2
- Sulfur metabolism: 2, 4
- Benzoate degradation: 1, 1
- Beta-alanine metabolism: 1, 1
- Butanoate metabolism: 1, 1
- Biotin metabolism: 1, 3
- Heparan sulfate degradation: 1, 1
- tRNA Charging: 1, 1
- Lipopolysaccharide biosynthesis: 1, 1
- Taurine and hypotaurine metabolism: 1, 1
- O-glycan degradation: 1, 1
- Glyoxylate and dicarboxylate metabolism: 1, 1
- Oxidative phosphorylation: 1, 1
- Vitamin A metabolism: 1, 4
- Others: 1, 2
- CoA catabolism: 1, 1
- Bile acid synthesis: 1, 4

Biomass reaction biomass127: 0.0079397 10-Formyltetrahydrofolate + 0.0079397 2-Demethylmenaquinone 8 + 0.0079397 5-Methyltetrahydrofolate + 0.0079397 acyl carrier protein + 0.0018061 Peptidoglycan polymer (n subunits) + 0.0079397 Adenosylcobalamin + 0.0018061 Anteisoheptadecanoyllipoteichoic acid (n=24), linked, unsubstituted + 0.0018061 Anteisoheptadecanoyllipoteichoic acid (n=24), linked, N-acetyl-D-glucosamine + 0.0018061 Anteisoheptadecanoyllipoteichoic acid (n=24), linked, D-alanine substituted + 0.0018061 Anteisoheptadecanoyllipoteichoic acid (n=24), linked, glucose substituted + 0.26756 L-alanine + 0.0079397 S-Adenosyl-L-methionine + 0.1934 L-arginine + 0.14833 L-asparagine + 0.14833 L-aspartate + 41.2914 ATP + 0.0079397 calcium(2+) + 0.0079397 Chloride + 0.0085871 cardiolipin (tetraoctadecanoyl, n-C18:0) + 0.0085871 cardiolipin (14-methyl-hexadecanoyl, anteiso-C17) + 0.0085871 cardiolipin (15-methyl-hexadecanoyl, iso-C17) + 0.0079397 Coenzyme A + 0.0079397 Co2+ + 0.026124 CTP + 0.0079397 Cu2+ + 0.056954 L-cysteine + 0.016181 dATP + 0.010695 dCTP + 0.010695 dGTP + DNA replication + 0.016181 dTTP + 0.0079397 Flavin adenine dinucleotide oxidized + 0.0079397 Fe2+ + 0.0079397 Fe3+ + 0.26101 L-glutamine + 0.26101 L-glutamate + 0.40933 Glycine + 0.0018061 glycerol teichoic acid (n=45), linked, unsubstituted + 0.0018061 glycerol teichoic acid (n=45), linked, D-ala substituted + 0.0018061 glycerol teichoic acid (n=45), linked, glucose substituted + 0.0079397 Reduced glutathione + 0.042403 GTP + 41.257 proton + 0.081948 L-histidine + 0.0018061 Isoheptadecanoyllipoteichoic acid (n=24), linked, unsubstituted + 0.0018061 Isoheptadecanoyllipoteichoic acid (n=24), linked, N-acetyl-D-glucosamine + 0.0018061 Isoheptadecanoyllipoteichoic acid (n=24), linked, D-alanine substituted + 0.0018061 Isoheptadecanoyllipoteichoic acid (n=24), linked, glucose substituted + 0.27043 L-isoleucine + 0.0079397 potassium + 0.34746 L-leucine + 0.3237 L-lysine + 0.1135 L-methionine + 0.0079397 magnesium + 0.0079397 Mn2+ + 0.0079397 Menaquinone 8 + 0.0079397 Nicotinamide adenine dinucleotide + 0.0079397 Nicotinamide adenine dinucleotide phosphate + 0.0085871 phosphatidylethanolamine (dioctadecanoyl, n-C18:0) + 0.0085871 Phosphatidylethanolamine (14-methyl-hexadecanoyl, anteiso-C17) + 0.0085871 Phosphatidylethanolamine (15-methyl-hexadecanoyl, iso-C17) + 0.0085871 Phosphatidylglycerol (dioctadecanoyl, n-C18:0) + 0.0085871 Phosphatidylglycerol (14-methyl-hexadecanoyl, anteiso-C17) + 0.0085871 Phosphatidylglycerol (15-methyl-hexadecanoyl, iso-C17) + 0.17619 L-phenylalanine + 0.0079397 Protoheme + 0.16103 L-proline + Protein biosynthesis + 0.0079397 Putrescine + 0.0079397 Pyridoxal 5-phosphate + 0.0079397 Ubiquinone-8 + 0.0079397 Riboflavin + RNA transcription + 0.21675 L-serine + 0.0079397 Siroheme + 0.0079397 sulfate + 0.0079397 Spermidine + 0.0018061 Stearoyllipoteichoic acid (n=24), linked, unsubstituted + 0.0018061 Stearoyllipoteichoic acid (n=24), linked, N-acetyl-D-glucosamine + 0.0018061 Stearoyllipoteichoic acid (n=24), linked, D-alanine substituted + 0.0018061 Stearoyllipoteichoic acid (n=24), linked, glucose substituted + 0.0018061 minor teichoic acid (acetylgalactosamine glucose phosphate, n=30) + 0.0079397 5,6,7,8-Tetrahydrofolate + 0.0079397 Thiamine diphosphate + 0.18684 L-threonine + 0.054496 L-tryptophan + 0.11104 L-tyrosine + 0.0018061 Undecaprenyl diphosphate + 0.028225 UTP + 0.30772 L-valine + 0.0079397 Zinc => 0.0072242 Peptidoglycan polymer (n-1 subunits) + 41.257 ADP + 0.0079397 apoprotein + Produced biomass + 0.0079397 Cobinamide + 0.0079397 5,6-Dimethylbenzimidazole + 45.354 Water + 41.2491 hydrogenphosphate + 0.1849 Diphosphate